UMP biosynthesis via de novo pathway in Hyalella azteca

Class: Pyrimidine metabolism. Proteins placed by automatic annotation (unreviewed entries).

Sub-pathway: orotate from (S)-dihydroorotate (quinone route)
Step 1 of 1: dihydroorotate dehydrogenase (quinone) (EC 1.3.5.2). Genes: LOC108672752 (A0A8B7NQJ7)
  (S)-dihydroorotate + a quinone = orotate + a quinol [RHEA:30187]

Not placed at a step:
Other members. Genes: LOC108680498 (A0A8B7PFP3)
